Proline biosynthesis in Rhodospirillum rubrum ATCC 11170

Genome GCF_000013085.1 (Alphaproteobacteria); 4 of 4 orthologous groups present.

- ProB, Glutamate 5-kinase (COG0263; EC 2.7.2.11): RRU_RS06475 (WP_011388994.1, 375 aa)
- ProA, Gamma-glutamyl phosphate reductase (COG0014; EC 1.2.1.41): RRU_RS06470 (WP_011388993.1, 427 aa)
- ProC, Pyrroline-5-carboxylate reductase (COG0345; EC 1.5.1.2): RRU_RS16930 (WP_011391029.1, 274 aa)
- OCDMu, Ornithine cyclodeaminase (COG2423; EC 4.3.1.12): RRU_RS14790 (WP_011390494.1, 320 aa)
